Glutathione biosynthesis in Acinonyx jubatus

Class: Sulfur metabolism. Proteins placed by automatic annotation (unreviewed entries).

Sub-pathway: glutathione from L-cysteine and L-glutamate
Step 1 of 2: glutamate--cysteine ligase (EC 6.3.2.2). Genes: GCLC (A0A6I9ZN60)
  L-cysteine + L-glutamate + ATP = gamma-L-glutamyl-L-cysteine + ADP + phosphate + H(+) [RHEA:13285]
Step 2 of 2: glutathione synthase (EC 6.3.2.3). Genes: GSS (A0A6J2A7B0)
  gamma-L-glutamyl-L-cysteine + glycine + ATP = glutathione + ADP + phosphate + H(+) [RHEA:13557]

Not placed at a step:
Other members. Genes: GCLM (A0A6J1Z9Z5)
